MapMan bin: Protein homeostasis > proteolysis > serine-type peptidase activities > chloroplast Clp-type protease complex > proteolytic core component ClpP1/3-6
Species: Oryza sativa ssp. japonica
Database: MapMan bin assignment (PLAZA 5.0)
Identifier: 19.4.2.9.1
Parent bin: Protein homeostasis > proteolysis > serine-type peptidase activities > chloroplast Clp-type protease complex

Genes assigned to this bin (4):
- LOC4324049 (ATP-dependent Clp protease proteolytic subunit 3, chloroplastic)
- LOC4332615 (ATP-dependent Clp protease proteolytic subunit 5, chloroplastic)
- LOC4333096 (ATP-dependent Clp protease proteolytic subunit 6, chloroplastic)
- LOC4349523 (ATP-dependent Clp protease proteolytic subunit 4, chloroplastic)
